Organism: Sorghum bicolor
Source: MapMan bin assignment (PLAZA 5.0)

Genes assigned to this bin (2):
- LOC8056717 (protein SABRE)
- LOC8082285 (protein ABERRANT POLLEN TRANSMISSION 1)

MapMan bin: Cell cycle organisation > cytokinesis > preprophase microtubule organization > microtubule orientation-stabilizing factor (SABRE)
Identifier: 13.4.1.5
Parent bin: Cell cycle organisation > cytokinesis > preprophase microtubule organization
